Pathway: Non-homologous end-joining - Candidatus Fluviicola riflensis
KEGG pathway flu03450
Organism: Candidatus Fluviicola riflensis (Prokaryotes > Bacteria > Bacteroidota > Fluviicola)
Derived from the reference map by orthology, which does not show that the pathway is active here.
Class: Genetic Information Processing > Replication and repair

Genes
* CHH17_05580: Ku protein [K10979]
* ligD (CHH17_05575): DNA ligase D [K01971; EC 6.5.1.1]
